One subsystem of AGORA2 Desulfovibrio piger ATCC 29098, a genome-scale metabolic model of Desulfovibrio piger ATCC 29098, version 2.01: 3 reactions and 3 genes.

1. Glycogen phosphorylase, EC 2.4.1.1
   Glycogen + H+ + phosphate <-> D-Glucose 1-phosphate + glycogen(n-1)  (cytosol)
   Genes: 411464.8.peg.734

2. Glucose-1-phosphate cytidylyltransferase (EC 2.7.7.33)
   CTP + D-Glucose 1-phosphate + H+ <-> CDPglucose + Diphosphate  (cytosol)
   Genes: 411464.8.peg.1852

3. maltose O-acetyltransferase, EC 2.3.1.79
   Acetyl-CoA + Maltose <-> Acetyl-maltose + CoA  (cytosol)
   Genes: 411464.8.peg.708

Subsystem: Starch and sucrose metabolism